MapMan bin: Cell wall organisation > hemicellulose > arabinogalactan > biosynthesis > beta-1,3-galactosyltransferase
Species: Durio zibethinus
Database: MapMan bin assignment (PLAZA 5.0)
Identifier: 21.2.5.1.1
Parent bin: Cell wall organisation > hemicellulose > arabinogalactan > biosynthesis

Genes assigned to this bin (14):
Duzib116G0515, Duzib041G0505, Duzib235G0109, Duzib251G0398, Duzib248G0961, Duzib187G1125, Duzib268G0619, Duzib084G1321, Duzib205G0988, Duzib116G0192, Duzib213G0661, Duzib268G1332, Duzib213G0169, Duzib068G1133
